Iron-sulfur cluster biosynthesis in Zymoseptoria tritici IPO323

Class: Cofactor biosynthesis. Proteins placed by automatic annotation (unreviewed entries).

Other members. Genes: MYCGRDRAFT_73582 (F9XEK7)
